Organism: Oryza sativa ssp. japonica
Source: MapMan bin assignment (PLAZA 5.0)

Genes assigned to this bin (1):
- LOC4330318 (CAAX prenyl protease 1 homolog)

MapMan bin: Protein homeostasis > proteolysis > metallopeptidase activities > M48 families > zinc metalloprotease (STE24)
Identifier: 19.4.5.5.2
Parent bin: Protein homeostasis > proteolysis > metallopeptidase activities > M48 families
